# Bacterial secretion system - Panacibacter ginsenosidivorans
KEGG pathway pgin03070
Organism: Panacibacter ginsenosidivorans (Prokaryotes > Bacteria > Bacteroidota > Panacibacter)
Projected from a reference pathway through KEGG orthologs, so not all of it need apply to this organism.
Class: Environmental Information Processing > Membrane transport

[Genes]
  FRZ67_22650: TolC family protein [K12340]
  FRZ67_15490: TolC family protein [K12340]
  FRZ67_17610: TolC family protein [K12340]
  FRZ67_22220: TolC family protein [K12340]
  FRZ67_14000: TolC family protein [K12340]
  FRZ67_06885: TolC family protein [K12340]
  FRZ67_12390: TolC family protein [K12340]
  FRZ67_12780: TolC family protein [K12340]
  FRZ67_20570: protein translocase subunit SecDF [K12257]
  secE (FRZ67_03595): preprotein translocase subunit SecE [K03073]
  secG (FRZ67_22290): preprotein translocase subunit SecG [K03075]
  secY (FRZ67_19815): preprotein translocase subunit SecY [K03076]
  yajC (FRZ67_21690): preprotein translocase subunit YajC [K03210]
  yidC (FRZ67_12255): membrane protein insertase YidC [K03217]
  secA (FRZ67_08885): preprotein translocase subunit SecA [K03070; EC 7.4.2.8]
  ftsY (FRZ67_00810): signal recognition particle-docking protein FtsY [K03110]
  FRZ67_08335: signal recognition particle protein [K03106; EC 3.6.5.4]
  FRZ67_09985: twin-arginine translocase TatA/TatE family subunit [K03116]
  tatC (FRZ67_09240): twin-arginine translocase subunit TatC [K03118]
  FRZ67_21990: type VI secretion system tube protein Hcp [K11903]
